A KEGG organism pathway
Organism: Patiria miniata (bat star) (Eukaryotes > Animals > other Deuterostomes > Echinoderms)
The steps and any description are KEGG's general ones. This genome's genes are matched to them by orthology.
Only part of this genome's gene assignments is listed here.

[Genes]
  119728960: histone deacetylase 1/2 [K06067; EC 3.5.1.98]
  trrap (119719084): transformation/transcription domain-associated protein [K08874]
  rbbp4 (119730364): histone-binding protein RBBP4 [K10752]
  kat5 (119742441): histone acetyltransferase HTATIP [K11304; EC 2.3.1.48]
  smarcb1 (119726217): SWI/SNF-related matrix-associated actin-dependent regulator of chromatin subfamily B member 1 [K11648]
  119744754: SWI/SNF-related matrix-associated actin-dependent regulator of chromatin subfamily C [K11649]

Name of this pathway: ATP-dependent chromatin remodeling - Patiria miniata (bat star)
KEGG pathway pmin03082
Class: Genetic Information Processing > Chromosome
